ammonia assimilation cycle I

Organism: Zea mays Il14H
Source: MaizeGDB_E2P2_Il14H E2P2 pathway table (computationally predicted pathway/genome database)

Steps:
[L-glutamine biosynthesis I]
1. ammonium + L-glutamate + ATP => H+ + L-glutamine + ADP + phosphate (EC 6.3.1.2; GLUTAMINESYN-RXN)
   enzyme: glutamine synthetase, encoded by Zm00028ab009390, Zm00028ab047750, Zm00028ab055580, Zm00028ab195900, Zm00028ab261210, Zm00028ab400320, Zm00028ab410090, Zm00028ab445010
[L-glutamate biosynthesis IV]
2. L-glutamine + 2-oxoglutarate + NADH + H+ => 2 L-glutamate + NAD+ (EC 1.4.1.14; GLUTAMATE-SYNTHASE-NADH-RXN)
   enzyme: glutamate synthase (NADH), encoded by Zm00028ab040120, Zm00028ab061990, Zm00028ab063700, Zm00028ab097500, Zm00028ab160380, Zm00028ab171020, Zm00028ab185060, Zm00028ab231990, Zm00028ab302960, Zm00028ab370150

Genes (18): Zm00028ab009390, Zm00028ab047750, Zm00028ab055580, Zm00028ab195900, Zm00028ab261210, Zm00028ab400320, Zm00028ab410090, Zm00028ab445010, Zm00028ab040120, Zm00028ab061990, Zm00028ab063700, Zm00028ab097500, Zm00028ab160380, Zm00028ab171020, Zm00028ab185060, Zm00028ab231990, Zm00028ab302960, Zm00028ab370150

Identifier: PWY-6963
Synonyms: GS/GOGAT pathway
Pathway class: Ammonia Assimilation
Sub-pathways: L-glutamine biosynthesis I; L-glutamate biosynthesis IV
Evidence in the reference record: computational

Summary (from the reference record of this pathway):
The primary nitrogen assimilation routes in photosynthetic eukaryotes and prokaryotes are nitrogen fixation, nitrate assimilation, and ammonia assimilation. Ammonia is liberated by photorespiration, protein and amino acid metabolism, and the breakdown of nitrogen transport compounds. The rate of ammonia generation during photorespiration is about 10 times the rate of nitrate assimilation. The ammonia released from photorespiration is immediately re-assimilated via the ammonia assimilation cycle. The net result of this cycle is the conversion of one molecule of ammonia to one molecule of glutamate at the expense of one ATP molecule. The pathway includes two steps catalyzed by glutamine synthetase (GS) and glutamate synthase (also known as glutamine oxoglutarate aminotansferase or GOGAT), and thus is often referred to as the GS/GOGAT pathway. Two types of GOGAT are known in photosynthetic organisms - NADH-dependent, and ferredoxin-dependent. NADH-GOGAT is found in the nucleus of vascular plants, fungi, and diatoms. The ferredoxin-dependent enzyme is only found in Cyanobacteria and photosynthetic eukaryotes (see ammonia assimilation cycle II). An NADPH-dependent version of GOGAT is found in non-photosynthetic bacteria and archaea (see ammonia assimilation cycle III).
